Glutathione biosynthesis in Acinetobacter rudis CIP 110305

Class: Sulfur metabolism. Proteins placed by automatic annotation (unreviewed entries).

Sub-pathway: glutathione from L-cysteine and L-glutamate
Step 1 of 2: glutamate--cysteine ligase (EC 6.3.2.2). Genes: gshA (F945_00095, S3NNT7)
  L-cysteine + L-glutamate + ATP = gamma-L-glutamyl-L-cysteine + ADP + phosphate + H(+) [RHEA:13285]
Step 2 of 2: glutathione synthase (EC 6.3.2.3). Genes: gshB (F945_00185, S3PS09)
  gamma-L-glutamyl-L-cysteine + glycine + ATP = glutathione + ADP + phosphate + H(+) [RHEA:13557]
